Dimethylallyl diphosphate biosynthesis in Monodelphis domestica

Class: Isoprenoid biosynthesis. Proteins placed by automatic annotation (unreviewed entries).

Sub-pathway: dimethylallyl diphosphate from isopentenyl diphosphate
Step 1 of 1: isopentenyl-diphosphate Delta-isomerase (EC 5.3.3.2). Genes: LOC100021638 (F6SKZ7), LOC100021613 (F6SLC4), ENSMODG00000005982.2 (F6VIN8), ENSMODG00000039051.1 (A0A5F8GLV9), ENSMODG00000009148.3 (A0A5F8H7W3)
  isopentenyl diphosphate = dimethylallyl diphosphate [RHEA:23284]
